# SNARE interactions in vesicular transport - Lepidochelys kempii (Atlantic ridley)
KEGG pathway lkp04130
Organism: Lepidochelys kempii (Atlantic ridley) (Eukaryotes > Animals > Reptiles > Testudines)
The steps and any description are KEGG's general ones. This genome's genes are matched to them by orthology.
Only part of this genome's gene assignments is listed here.
Class: Genetic Information Processing > Folding, sorting and degradation

[Interactions and regulation (reference wiring, genes placed by orthology)]
140916898 [VAMP2] activates the complex of SNAP23 + STX1A/STX4.
VAMP4 activates the complex of SNAP23 + STX1A/STX4.
VAMP4 activates the complex of STX16 + STX6.
YKT6 activates STX7.
BET1/BET1L activates the complex of SEC22B + GOSR2 + STX5.
SEC22B activates the complex of BNIP1 + USE1 + STX18.

[Genes]
STX1A (140899635): syntaxin 1A [K04560]
STX7 (140909023): syntaxin 7 [K08488]
STX16 (140896989): syntaxin 16 [K08489]
STX5 (140914393): syntaxin 5 [K08490]
STX17 (140907182): syntaxin 17 [K08491]
STX18 (140910756): syntaxin 18 [K08492]
GOSR1 (140899869): Golgi SNAP receptor complex member 1 [K08495]
GOSR2 (140904067): Golgi SNAP receptor complex member 2 [K08496]
BNIP1 (140915691): protein transport protein SEC20 [K08497]
STX6 (140915929): syntaxin 6 [K08498]
BET1 (140907609): blocked early in transport 1 [K08504]
BET1L (140912499): blocked early in transport 1 [K08504]
USE1 (140903063): unconventional SNARE in the endoplasmic reticulum protein 1 [K08507]
SNAP23 (140913030): synaptosomal-associated protein 23 [K08508]
SNAP29 (140898555): synaptosomal-associated protein 29 [K08509]
VAMP8 (140903612): vesicle-associated membrane protein 8 [K08512]
VAMP4 (140915850): vesicle-associated membrane protein 4 [K08513]
VAMP5 (140903613): vesicle-associated membrane protein 5 [K08514]
VAMP7 (140917507): vesicle-associated membrane protein 7 [K08515]
YKT6 (140903699): synaptobrevin homolog YKT6 [K08516]
SEC22B (140915834): vesicle transport protein SEC22 [K08517]
STX4 (140912324): syntaxin 4 [K13502]
140916898: vesicle-associated membrane protein 2 [K13504]
